L-methionine biosynthesis via de novo pathway in Vibrio nigripulchritudo

Class: Amino-acid biosynthesis. Proteins placed by automatic annotation (unreviewed entries).

Sub-pathway: L-homoserine from L-aspartate
Step 1 of 3: aspartate kinase (EC 2.7.2.4). Genes: VIBNI_A0150 (U4K8F3), lysC (VIBNI_A3035, U4KEP1)
  L-aspartate + ATP = 4-phospho-L-aspartate + ADP [RHEA:23776]
Step 1 of 3: aspartate kinase (EC 2.7.2.4); homoserine dehydrogenase (EC 1.1.1.3). Genes: thrA (VIBNI_A0288, U4K1S0), metL (VIBNI_A3599, U4KA53)
  L-aspartate + ATP = 4-phospho-L-aspartate + ADP [RHEA:23776]
  L-homoserine + NAD(+) = L-aspartate 4-semialdehyde + NADH + H(+) [RHEA:15757]
  L-homoserine + NADP(+) = L-aspartate 4-semialdehyde + NADPH + H(+) [RHEA:15761]
Step 2 of 3: aspartate-semialdehyde dehydrogenase (EC 1.2.1.11). Genes: asd (VIBNI_A0801, U4K9V8), asd (VIBNI_A0884, U4KA16)
  L-aspartate 4-semialdehyde + phosphate + NADP(+) = 4-phospho-L-aspartate + NADPH + H(+) [RHEA:24284]

Sub-pathway: L-methionine from L-homocysteine (MetE route)
Step 1 of 1: 5-methyltetrahydropteroyltriglutamate--homocysteine S-methyltransferase (EC 2.1.1.14). Genes: metE (VIBNI_A2224, U4K6S3)
  5-methyltetrahydropteroyltri-L-glutamate + L-homocysteine = tetrahydropteroyltri-L-glutamate + L-methionine [RHEA:21196]

Sub-pathway: L-methionine from L-homocysteine (MetH route)
Step 1 of 1: methionine synthase (EC 2.1.1.13). Genes: metH (VIBNI_A3036, U4KGX3)
  (6S)-5-methyl-5,6,7,8-tetrahydrofolate + L-homocysteine = (6S)-5,6,7,8-tetrahydrofolate + L-methionine [RHEA:11172]

Sub-pathway: O-succinyl-L-homoserine from L-homoserine
Step 1 of 1: homoserine O-succinyltransferase (EC 2.3.1.46). Genes: metA (VIBNI_A3039, U4K1D0)
  L-homoserine + succinyl-CoA = O-succinyl-L-homoserine + CoA [RHEA:22008]
